# EPB41L1
Organism: Homo sapiens
Evidence: text mining, prediction, high-throughput screens or automatic expansion of pathway diagrams; not curated as such by hand
Identifier: Q9H4G0
Protein name: Band 4.1-like protein 1

Text-mined or predicted regulation:
- CDK1 (Cyclin-dependent kinase 1) acts on EPB41L1 [NetworKIN; PMID 17570479]
- CDK2 (Cyclin-dependent kinase 2) acts on EPB41L1 [NetworKIN; PMID 17570479]
- GSK3B (Glycogen synthase kinase-3 beta) acts on EPB41L1 [NetworKIN; PMID 17570479]
- MAPK14 (Mitogen-activated protein kinase 14) acts on EPB41L1 [NetworKIN; PMID 17570479]
- RPS6KA3 (Ribosomal protein S6 kinase alpha-3) acts on EPB41L1 [NetworKIN; PMID 17570479]
- Transcription factors without a cited paper, each regulates transcription of EPB41L1: ADNP, BHLHE40, CREB1, CTCFL, CUX1, ESRRA, GFI1B, HSF1, IKZF1, KDM5B, KLF4, KLF5, KLF6, KLF9, MAX, MEF2B, NEUROD1, NFE2L2, NRF1, PBX2, RFX5, SPIB, SREBF2, THAP1, USF2, VDR, ZBTB7A, ZHX1, ZKSCAN1, ZNF143, ZNF24, ZNF750, ZNF92 [ReMap, DoRothEA confidence D]; BACH1, GRHL2, MAZ, TCF4 [HOCOMOCO, ReMap, DoRothEA confidence C]; CEBPA, FOXA1, GATA2, GATA3, HNF4A, MITF, STAT1 [PAZAR, DoRothEA confidence D]; CTCF, PRDM14, SPI1, ZNF263 [PAZAR, ReMap, DoRothEA confidence B]; EGR1 [HOCOMOCO, PAZAR, DoRothEA confidence C]; ESR1 [ENCODE-proximal, PAZAR, DoRothEA confidence D]; FOS, TFAP2C [JASPAR, PAZAR, DoRothEA confidence C]; NR2F2 [ARACNe-GTEx, ReMap, DoRothEA confidence C]; SOX2 [HOCOMOCO, JASPAR, PAZAR, DoRothEA confidence C]; SOX9 [JASPAR, ReMap, DoRothEA confidence C]
- Phosphorylation at Thr475 by CDK1 [KEA; PMID 17570479]; MAPK14 [KEA; PMID 17570479]
- Phosphorylation at Ser546 by CDK2 [KEA; PMID 17570479]
- Phosphorylation at Thr550 by CDK1 [KEA; PMID 17570479]; GSK3B [KEA; PMID 17570479]; MAPK14 [KEA; PMID 17570479]
- Phosphorylation at Ser648 by RPS6KA3 [KEA; PMID 17570479]